AGORA2 Lactobacillus gasseri ERR1204024: Heme synthesis
Organism: Lactobacillus gasseri ERR1204024
6 reactions.
Reactions are grouped by the subsystem they have in other AGORA2 strains.

1. Ferrochelatase, Cytosol
   Fe2+ + Protoporphyrin => 2 proton + Protoheme  (cytoplasm)

2. glutamate-1-semialdehyde aminotransferase, EC 5.4.3.8
   L-Glutamate 1-semialdehyde <=> 5-Amino-4-oxopentanoate  (cytoplasm)

3. Porphobilinogen Synthase, EC 4.2.1.24
   2 5-Amino-4-oxopentanoate => 2 Water + proton + Porphobilinogen  (cytoplasm)

4. Hydroxymethylbilane Synthase, EC 2.5.1.61, 4.3.1.8
   Water + 4 Porphobilinogen => Hydroxymethylbilane + 4 Ammonium  (cytoplasm)

5. Uroporphyrinogen-Iii Synthase, EC 4.2.1.75
   Hydroxymethylbilane => Water + Uroporphyrinogen III  (cytoplasm)

6. Uroporphyrinogen Decarboxylase (Uroporphyrinogen Iii), EC 4.1.1.37
   4 proton + Uroporphyrinogen III => 4 Carbon dioxide + Coproporphyrinogen III  (cytoplasm)